AGORA2 Bacteroides dorei CL02T00C15: Vitamin B2 metabolism
Organism: Bacteroides dorei CL02T00C15
14 reactions and 20 genes.

1. 3,4-Dihydroxy-2-butanone-4-phosphate synthase, EC 4.1.99.12
   D-ribulose 5-phosphate(2-) => 3,4-dihydroxy-2-butanone 4-phosphate + Formate + H+  (cytosol)
   Genes: 997875.3."1328_6.peg or 997875.3.2345_6".peg

2. riboflavin synthase, EC 2.5.1.9
   4-(1-D-Ribitylamino)-5-aminouracil + 3,4-dihydroxy-2-butanone 4-phosphate => 6,7-Dimethyl-8-(1-D-ribityl)lumazine + 2 H2O + phosphate  (cytosol)
   Genes: 997875.3.297_8.peg

3. riboflavin synthase, EC 2.5.1.9
   2 6,7-Dimethyl-8-(1-D-ribityl)lumazine => 4-(1-D-Ribitylamino)-5-aminouracil + Riboflavin  (cytosol)
   Genes: 997875.3.159_10.peg

4. Riboflavin Kinase, EC 2.7.1.26
   ATP + Riboflavin => ADP + FMN + H+  (cytosol)
   Genes: 997875.3.2812_17_19.peg

5. FMN Adenylyltransferase, EC 2.7.7.2
   ATP + FMN + H+ => FAD + Diphosphate  (cytosol)
   Genes: 997875.3.2812_17_19.peg

6. FMN reductase, EC 1.5.1.29
   FMN + H+ + NADH => Reduced FMN + NAD+  (cytosol)
   Genes: WP_007845798.1

7. diaminohydroxyphosphoribosylaminopryrimidine deaminase (25drapp), EC 3.5.4.26
   2,5-Diamino-6-(ribosylamino)-4-(3H)-pyrimidinone 5-phosphate + H2O + H+ => 5-Amino-6-(5-phosphoribosylamino)uracil + Ammonium  (cytosol)
   Genes: 997875.3.3259_2_5.peg

8. 5-amino-6-(5-phosphoribosylamino)uracil reductase, EC 1.1.1.193
   5-Amino-6-(5-phosphoribosylamino)uracil + H+ + NADPH => 5-Amino-6-(5-phosphoribitylamino)uracil + NADP+  (cytosol)
   Genes: 997875.3.3259_2_5.peg

9. pyrimidine phosphatase, EC 3.1.3.-
   5-Amino-6-(5-phosphoribitylamino)uracil + H2O => 4-(1-D-Ribitylamino)-5-aminouracil + phosphate  (cytosol)

10. Ferroxidase, EC 1.16.3.1
   4 Fe2+ + 4 H+ + O2 => 4 Fe3+ + 2 H2O  (cytosol)
   Genes: HMPREF1063_RS10885

11. GTP cyclohydrolase II, EC 3.5.4.25
   GTP + 3 H2O => 2,5-Diamino-6-hydroxy-4-(5-phosphoribosylamino)-pyrimidine + Formate + 2 H+ + Diphosphate  (cytosol)
   Genes: 997875.3.1328_6.peg

12. diaminohydroxyphosphoribosylaminopyrimidine deaminase, EC 3.5.4.26
   2,5-Diamino-6-hydroxy-4-(5-phosphoribosylamino)-pyrimidine + H2O + H+ => 5-Amino-6-(5-phosphoribosylamino)uracil + Ammonium  (cytosol)
   Genes: ((HMPREF1063_RS14690 or WP_007846792.1 or HMPREF1063_RS10065) and HMPREF1063_RS10065) or HMPREF1063_RS19355

13. GTP diphosphokinase, EC 2.7.6.5
   ATP + GTP => AMP + Guanosine 3-diphosphate 5-triphosphate + H+  (cytosol)
   Genes: HMPREF1063_RS24060 or HMPREF1063_RS19275 or GKD17_RS03210 [WP_007836277.1]

14. 5-Nucleotidase (dTMP), EC 3.1.3.35, 3.1.3.5, 3.1.3.89
   H2O + NMN => phosphate + N-Ribosylnicotinamide  (cytosol)
   Genes: HMPREF1063_RS18535 or HMPREF1063_RS23850 or GKD17_RS16925 [WP_007839506.1] or HMPREF1063_RS18530